Carbohydrate metabolism > sucrose metabolism > biosynthesis > cytosolic fructose-bisphosphate aldolase
Manihot esculenta, MapMan bin assignment (MapMan store resource 540)

Identifier: 3.1.2.2
Parent bin: Carbohydrate metabolism > sucrose metabolism > biosynthesis

Genes assigned to this bin (6):
LOC110625863, manes.01g004600, LOC110613616, LOC110621095, LOC110619424, LOC110615250
